Solute transport > primary active transport > P-type ATPase superfamily > P5 family
Olea europaea, MapMan bin assignment (PLAZA 5.0)

Identifier: 24.1.2.5
Parent bin: Solute transport > primary active transport > P-type ATPase superfamily
Child terms with annotated genes: Solute transport > primary active transport > P-type ATPase superfamily > P5 family > P5-type cation-transporting ATPase (MIA) (3)

Solute transport > primary active transport > P-type ATPase superfamily > P5 family > P5-type cation-transporting ATPase (MIA) (3):
Oeu024851.1, Oeu044063.4, Oeu024852.1
